# RNA processing > pre-mRNA splicing > spliceosome-associated non-snRNP MOS4-associated complex (MAC) > associated components > component MAC5

Organism: Daucus carota
Source: MapMan bin assignment (PLAZA 5.0)

Genes assigned to this bin (2):
- DCAR_025343
- DCAR_006673

Identifier: 16.2.5.2.1
Parent bin: RNA processing > pre-mRNA splicing > spliceosome-associated non-snRNP MOS4-associated complex (MAC) > associated components
